Cell wall organisation > sporopollenin > exine wall formation > exine patterning factor (NEF1)
Oryza alta, MapMan bin assignment (PLAZA 5.0)

Identifier: 21.8.3.2
Parent bin: Cell wall organisation > sporopollenin > exine wall formation

Genes assigned to this bin (3):
- GWHGAZTO012236
- GWHGAZTO040051
- GWHGAZTO064269
